L-isoleucine biosynthesis in Mucilaginibacter conchicola

Class: Amino-acid biosynthesis. Proteins placed by automatic annotation (unreviewed entries).

Sub-pathway: 2-oxobutanoate from L-threonine
Step 1 of 1: threonine ammonia-lyase (EC 4.3.1.19). Genes: ilvA (D0C36_07345, A0A372NYZ2)
  L-threonine = 2-oxobutanoate + NH4(+) [RHEA:22108]

Sub-pathway: L-isoleucine from 2-oxobutanoate
Step 1 of 4: acetolactate synthase (EC 2.2.1.6). Genes: ilvN (D0C36_07305, A0A372NYY5), ilvB (D0C36_07300, A0A372P0S0)
  2 pyruvate + H(+) = (2S)-2-acetolactate + CO2 [RHEA:25249]
Step 3 of 4: dihydroxy-acid dehydratase (EC 4.2.1.9). Genes: ilvD (D0C36_07295, A0A372NYY2)
  (2R)-2,3-dihydroxy-3-methylbutanoate = 3-methyl-2-oxobutanoate + H2O [RHEA:24809]
  (2R,3R)-2,3-dihydroxy-3-methylpentanoate = (S)-3-methyl-2-oxopentanoate + H2O [RHEA:27694]
Step 4 of 4: branched-chain-amino-acid transaminase (EC 2.6.1.42). Genes: D0C36_11145 (A0A372NUS4)
  L-isoleucine + 2-oxoglutarate = (S)-3-methyl-2-oxopentanoate + L-glutamate [RHEA:24801]
  L-valine + 2-oxoglutarate = 3-methyl-2-oxobutanoate + L-glutamate [RHEA:24813]
  L-leucine + 2-oxoglutarate = 4-methyl-2-oxopentanoate + L-glutamate [RHEA:18321]

Not placed at a step:
Other members. Genes: ilvC (D0C36_07310, A0A372P094)
